IAA biosynthesis VI (via indole-3-acetamide)

Organism: Triticum timopheevii subsp. timopheevii
Source: Plant Reactome R-TTI-1119388; GO: obsolete indoleacetic acid biosynthetic process via tryptophan (GO:0009848)

Inferred computationally, by protein orthology, from the curated rice pathway; names of forms and residue numbers follow that pathway's proteins.

Part of: Hormone signaling, transport, and metabolism

Steps:

Reaction 1: indole acetamide hydrolase/amidase
Inputs: indole-3-acetamide + H2O
Outputs: IAA + NH3
Takes place in: cytosol
Enzyme or catalyst: Homologues of amidase family protein (LOC_OS04G02754.1), amidase activity (EC 3.5.1.4)
Where:
  IAA = indole-3-acetic acid
  Homologues of amidase family protein (LOC_OS04G02754.1) = any of Tritim_EIv0.3_0313960, Tritim_EIv0.3_0452640, Tritim_EIv0.3_0452900

Members (3): Tritim_EIv0.3_0313960, Tritim_EIv0.3_0452640, Tritim_EIv0.3_0452900